AGORA2 Lactococcus lactis subsp lactis Il1403, a genome-scale metabolic model of Lactococcus lactis subsp lactis Il1403: subsystems with one or two reactions
Reactions are grouped by the subsystem they have in other AGORA2 strains.

1. 4-oxalocrotonate tautomerase, EC 5.3.2.6
   2-Hydroxymuconate <-> 4-Oxalocrotonate  (cytoplasm)
   Genes: g.613.peg.2220
2. 4-carboxymuconolactone decarboxylase, EC 4.1.1.44
   2-Carboxy-2,5-dihydro-5-oxofuran-2-acetate + H+ -> 5-Oxo-4,5-dihydrofuran-2-acetate + CO2  (cytoplasm)
   Genes: g.613.peg.162 or g.613.peg.1065
Subsystem: Benzoate degradation

1. 4-Nitrophenyl phosphate phosphohydrolase, EC 3.1.3.1, 3.1.3.2, 3.1.3.41
   4-nitrophenyl phosphate(2-) + H2O -> H+ + phosphate + 4-Hydroxynitrobenzene, p-Nitrophenol  (cytoplasm)
   Genes: g.613.peg.2203
Subsystem: Aminobenzoate degradation

1. 6-phospho-3-hexuloisomerase, EC 5.3.1.27
   D-arabino-6-Phospho-hex-3-ulose <-> D-Fructose 6-phosphate  (cytoplasm)
   Genes: g.613.peg.655
Subsystem: Methane metabolism

1. Aminobutyraldehyde Dehydrogenase, EC 1.2.1.-, 1.2.1.19, 1.2.1.3
   4-Aminobutanal + H2O + NAD+ -> 4-Aminobutanoate + 2 H+ + NADH  (cytoplasm)
   Genes: g.613.peg.15
Subsystem: Beta-alanine metabolism

1. Alanyl Aminopeptidase (Cys-Gly), EC 3.4.11.1, 3.4.11.2, 3.4.11.23, 3.4.13.-, 3.4.13.18
   L-cysteinylglycine + H2O -> L-cysteine + Glycine  (cytoplasm)
   Genes: g.613.peg.2138 or g.613.peg.2134
2. glutathione disulfide reductase, EC 1.8.1.7
   2 Reduced glutathione + NADP+ <-> Oxidized glutathione + H+ + NADPH  (cytoplasm)
   Genes: g.613.peg.2281
Subsystem: Glutathione metabolism

1. biotin-carboxyl-carrier-protein:carbon-dioxide ligase (ADP-forming)
   Holocarboxylase (biotin covalent bound to Lys residue of apoC) + ATP + Bicarbonate -> ADP + Carboxybiotin-carboxyl-carrier protein + H+ + phosphate  (cytoplasm)
   Genes: g.613.peg.1770 and g.613.peg.2110 and unknown gene and g.613.peg.2397
2. Biotinidase (Biotin), EC 3.5.1.12
   Biocytin + H2O -> Biotin + L-lysine  (cytoplasm)
   Genes: g.613.peg.1874
Subsystem: Biotin metabolism

1. Coproporphyrinogen Oxidase (O2 Required), EC 1.3.3.3
   Coproporphyrinogen III + 2 H+ + O2 -> 2 CO2 + 2 H2O + Protoporphyrinogen IX  (cytoplasm)
   Genes: g.613.peg.29
2. Ferrochelatase, Cytosol
   Fe2+ + Protoporphyrin -> 2 H+ + Protoheme  (cytoplasm)
   Genes: g.613.peg.76
Subsystem: Heme synthesis

1. Glucose-1-Phosphate Thymidylyltransferase, EC 2.7.7.24
   dTTP + D-Glucose 1-phosphate + H+ -> dTDP-glucose(2-) + Diphosphate  (cytoplasm)
   Genes: g.613.peg.1752
2. DTDPglucose 4, 6-Dehydratase, EC 4.2.1.46
   dTDP-glucose(2-) -> dTDP-4-dehydro-6-deoxy-alpha-D-glucose(2-) + H2O  (cytoplasm)
   Genes: g.613.peg.1827
Subsystem: Nucleotide sugar metabolism

1. B-galactosidase (Lactulose)
   H2O + Lactulose -> D-Fructose + D-Galactose  (cytoplasm)
   Genes: 272623.7.2132_12.peg
Subsystem: Heparan sulfate degradation

1. galactarate dehydratase, EC 4.2.1.42
   D-Galactarate -> 5-Dehydro-4-deoxy-D-glucarate + H2O  (cytoplasm)
   Genes: g.613.peg.1827
Subsystem: Ascorbate and aldarate metabolism

1. Glutamyl-tRNA synthetase, EC 6.1.1.17
   ATP + L-glutamate + tRNA (Glu) -> AMP + L-Glutamyl-tRNA(Glu) + Diphosphate  (cytoplasm)
   Genes: g.613.peg.1208
Subsystem: tRNA Charging

1. Carboxylic Acid Dissociation, EC 4.2.1.1
   CO2 + H2O <-> H+ + Bicarbonate  (cytoplasm)
Subsystem: Miscellaneous

1. Cystathionine Gamma-Lyase, EC 4.4.1.1
   H2O + selenomethionine <-> 2-Oxobutanoate + Methaneselenol + Ammonium  (cytoplasm)
   Genes: 272623.7.836.peg
2. Se-Adenosylselenohomocysteine Hydrolase, EC 3.3.1.1
   H2O + Se-Adenosylselenohomocysteine -> Adenosine + Selenohomocysteine  (cytoplasm)
   Genes: g.613.peg.1800
Subsystem: Selenoamino acid metabolism

1. isochorismatase, EC 3.3.2.1
   H2O + Isochorismate -> 2,3-Dihydro-2,3-dihydroxybenzoate + Pyruvate  (cytoplasm)
   Genes: g.613.peg.1800
Subsystem: Biosynthesis of siderophore group nonribosomal peptides

1. 3-deoxy-manno-octulosonate cytidylyltransferase, EC 2.7.7.38
   CTP + 3-Deoxy-D-manno-2-octulosonate -> CMP-3-deoxy-D-manno-octulosonate + Diphosphate  (cytoplasm)
   Genes: g.613.peg.1853
2. dTDP-4-dehydrorhamnose reductase, reversible, EC 1.1.1.133
   dTDP-4-dehydro-6-deoxy-L-mannose(2-) + H+ + NADPH <-> dTDP-L-rhamnose + NADP+  (cytoplasm)
   Genes: g.613.peg.1492 or g.613.peg.1492
Subsystem: Lipopolysaccharide biosynthesis

1. Sialidase, Cytosol (Neu2)
   GT1b + H2O -> N-acetylneuraminate + GD1b  (cytoplasm)
   Genes: g.613.peg.384 or g.613.peg.63
Subsystem: O-glycan degradation

1. Inorganic Diphosphatase, EC 3.6.1.1
   H2O + Diphosphate -> H+ + 2 phosphate  (cytoplasm)
   Genes: g.613.peg.1204
Subsystem: Oxidative phosphorylation

1. Retinol Dehydrogenase (All-Trans), EC 1.1.1.1, 1.1.1.105
   NAD+ + All-trans-Retinol <-> H+ + NADH + All-trans-Retinal  (cytoplasm)
   Genes: g.613.peg.1046 or g.613.peg.694 or g.613.peg.1933
Subsystem: Vitamin A metabolism

1. RE1944, EC 2.3.1.65
   ATP + Lipoate <-> lipoyl-AMP(1-) + Diphosphate  (cytoplasm)
   Genes: g.613.peg.2403
Subsystem: Lipoate metabolism

1. Sedoheptulose 1,7-bisphosphate 1-phosphohydrolase
   H2O + Sedoheptulose 1,7-bisphosphate -> phosphate + Sedoheptulose 7-phosphate  (cytoplasm)
   Genes: g.613.peg.369
Subsystem: Carbon fixation in photosynthetic organisms

1. Superoxide Dismutase, EC 1.15.1.1
   2 H+ + 2 superoxide -> Hydrogen peroxide + O2  (cytoplasm)
   Genes: g.613.peg.1457
2. hydrogen peroxide reductase (thioredoxin), EC 1.11.1.7
   Hydrogen peroxide + Reduced thioredoxin -> 2 H2O + Oxidized thioredoxin  (cytoplasm)
   Genes: g.613.peg.12
Subsystem: ROS detoxification

1. Peptide-methionine thioredoxin-disulfide S-oxidoreductase
   H2O + Peptide-L-methionine + Oxidized thioredoxin <-> Peptide-L-methionine (R)-S-oxide + Reduced thioredoxin  (cytoplasm)
   Genes: g.613.peg.1837
Subsystem: Others

1. Thioredoxin reductase (EC 1.8.1.9)
   H+ + NADPH + Oxidized thioredoxin <-> NADP+ + Reduced thioredoxin  (cytoplasm)
   Genes: g.613.peg.467 or g.613.peg.234
2. Thiosulfate thiol sulfurtransferase
   2 Reduced glutathione + thiosulfate(2-) <-> Oxidized glutathione + Hydrogen sulfide + Sulfite  (cytoplasm)
   Genes: g.613.peg.1342
Subsystem: Sulfur metabolism

1. ATP:Pantothenate 4-Phosphotransferase, EC 2.7.1.33
   N-[(R)-pantothenoyl]-L-cysteinate + ATP <-> N-((R)-4-Phosphopantothenoyl)-L-cysteine + ADP + H+  (cytoplasm)
   Genes: g.613.peg.545
Subsystem: CoA catabolism

1. Alcohol Dehydrogenase Bile Acid Biosynthesis
   NAD+ + 5beta-cholestane-3alpha,7alpha,26-triol <-> H+ + NADH + 3alpha,7alpha-dihydroxy-5beta-cholestan-26-al  (cytoplasm)
   Genes: g.613.peg.1933 or g.613.peg.694 or g.613.peg.1046
Subsystem: Bile acid synthesis